FMN biosynthesis in Amycolatopsis keratiniphila

Class: Cofactor biosynthesis. Proteins placed by automatic annotation (unreviewed entries).

Sub-pathway: FMN from riboflavin (ATP route)
Step 1 of 1: riboflavin kinase (EC 2.7.1.26); FAD synthase (EC 2.7.7.2). Genes: ribF (AORI_2231, R4SMN9)
  riboflavin + ATP = FMN + ADP + H(+) [RHEA:14357]
  FMN + ATP + H(+) = FAD + diphosphate [RHEA:17237]
